Protein homeostasis > protein quality control > plastidial Hsp70 chaperone system
Acer truncatum, MapMan bin assignment (PLAZA 5.0)

Identifier: 19.1.4
Parent bin: Protein homeostasis > protein quality control
Child terms with annotated genes: Protein homeostasis > protein quality control > plastidial Hsp70 chaperone system > chaperone (cpHsc70) (2); Protein homeostasis > protein quality control > plastidial Hsp70 chaperone system > co-chaperone (Hsp40) (3); Protein homeostasis > protein quality control > plastidial Hsp70 chaperone system > nucleotide exchange factor (CGE) (2)

Protein homeostasis > protein quality control > plastidial Hsp70 chaperone system > chaperone (cpHsc70) (2):
Atru.chr11.463, Atru.chr9.1644

Protein homeostasis > protein quality control > plastidial Hsp70 chaperone system > co-chaperone (Hsp40) (3):
- Atru.chr1.2905
- Atru.chr1.3483
- Atru.chr9.1639

Protein homeostasis > protein quality control > plastidial Hsp70 chaperone system > nucleotide exchange factor (CGE) (2):
- Atru.chr2.1576
- Atru.chr13.1306
